# Protein modification > cysteine disulfide formation > mitochondrion > sulfhydryl oxidase (ERV1)

Organism: Zea mays
Source: MapMan bin assignment (MapMan store resource 537)

Genes assigned to this bin (1):
- LOC100281926 (augmenter of liver regeneration)

Identifier: 18.12.3.1
Parent bin: Protein modification > cysteine disulfide formation > mitochondrion
